Trehalose biosynthesis in Papaver somniferum

Class: Glycan biosynthesis. Proteins placed by automatic annotation (unreviewed entries).

Member: trehalose-phosphatase (EC 3.1.3.12). Genes: C5167_017729 (A0A4Y7INK0), C5167_008278 (A0A4Y7JVI5), C5167_032213 (A0A4Y7KAU0), C5167_049860 (A0A4Y7KQG3)
  alpha,alpha-trehalose 6-phosphate + H2O = alpha,alpha-trehalose + phosphate [RHEA:23420]
